# Coenzyme metabolism > iron-sulfur cluster assembly machinery > mitochondrial ISC system > assembly phase

Organism: Medicago truncatula
Source: MapMan bin assignment (PLAZA 5.0)

Coenzyme metabolism > iron-sulfur cluster assembly machinery > mitochondrial ISC system > assembly phase > cysteine desulfurase (NFS1) (1):
Medtr5g014820

Coenzyme metabolism > iron-sulfur cluster assembly machinery > mitochondrial ISC system > assembly phase > scaffold protein (ISU) (2):
Medtr3g077720 Medtr3g077730

Coenzyme metabolism > iron-sulfur cluster assembly machinery > mitochondrial ISC system > assembly phase > frataxin (3):
Medtr6g071520 Medtr6g071700 Medtr7g087030

Coenzyme metabolism > iron-sulfur cluster assembly machinery > mitochondrial ISC system > assembly phase > assembly factor (ISD11) (3):
Medtr0287s0050 Medtr7g012870 Medtr7g083770

Coenzyme metabolism > iron-sulfur cluster assembly machinery > mitochondrial ISC system > assembly phase > adrenodoxin (2):
- Medtr1g112970
- Medtr4g131820

Coenzyme metabolism > iron-sulfur cluster assembly machinery > mitochondrial ISC system > assembly phase > adrenodoxin oxidoreductase (1):
Medtr8g103060

Identifier: 7.11.2.1
Parent bin: Coenzyme metabolism > iron-sulfur cluster assembly machinery > mitochondrial ISC system
Child terms with annotated genes: Coenzyme metabolism > iron-sulfur cluster assembly machinery > mitochondrial ISC system > assembly phase > cysteine desulfurase (NFS1) (1); Coenzyme metabolism > iron-sulfur cluster assembly machinery > mitochondrial ISC system > assembly phase > scaffold protein (ISU) (2); Coenzyme metabolism > iron-sulfur cluster assembly machinery > mitochondrial ISC system > assembly phase > frataxin (3); Coenzyme metabolism > iron-sulfur cluster assembly machinery > mitochondrial ISC system > assembly phase > assembly factor (ISD11) (3); Coenzyme metabolism > iron-sulfur cluster assembly machinery > mitochondrial ISC system > assembly phase > adrenodoxin (2); Coenzyme metabolism > iron-sulfur cluster assembly machinery > mitochondrial ISC system > assembly phase > adrenodoxin oxidoreductase (1)
